Transport in Streptococcus gwangjuensis
Subsystem of 1433513.3 (emmamglass/ProbioticsAndWomensHealth), a genome-scale metabolic model of Streptococcus gwangjuensis. It holds 45 reactions.
The model file names no subsystems; reactions are grouped by the subsystem or pathway that their identifiers have in BiGG, VMH, KEGG or MetaCyc, so a group may be only a fragment of its pathway.

1. Sulfite Reductase (methylmenaquinone)
   Sulfite [extracellular] + 3 methymenaquinol 7 [extracellular] <-> 3 methylmenaquinone 7 [cytosol] + 3 H2O [cytosol] + H2S [cytosol]

2. Tetrathionate Reductase
   Tetrathionate [extracellular] + methymenaquinol 7 [extracellular] <-> 2 H2S2O3 [cytosol] + methylmenaquinone 7 [cytosol]

3. Cotransport of L-methionine and H+
   2 L-Methionine [extracellular] + 2 H+ [extracellular] <-> 2 L-Methionine [cytosol] + 2 H+ [cytosol]

4. Nicotinamide Transport
   Nicotinamide [extracellular] <-> Nicotinamide [cytosol]

5. Phosphate Transport In/Out Via Three Na+ Symporter, EC 2.A.58.-.-
   Phosphate [extracellular] + 3 Na+ [extracellular] <-> 3 Na+ [cytosol] + Phosphate [cytosol]

6. calcium transport via ABC system, EC 3.6.3.-
   H2O [extracellular] + Ca2+ [extracellular] + ATP [cytosol] <-> Ca2+ [cytosol] + ADP [cytosol] + Phosphate [cytosol] + H+ [cytosol]

7. Glucose-1-phosphate transport via phosphate antiport
   Glucose-1-phosphate [extracellular] + 2 Phosphate [extracellular] <-> 2 Phosphate [cytosol] + Glucose-1-phosphate [cytosol]

8. D-Glucose 1-phosphate transport via proton symport
   H+ [extracellular] + Glucose-1-phosphate [extracellular] <-> H+ [cytosol] + Glucose-1-phosphate [cytosol]

9. Biotin ABC transporter
   BIOT [extracellular] + H2O [extracellular] + ATP [cytosol] -> ADP [cytosol] + Phosphate [cytosol] + H+ [cytosol] + BIOT [cytosol]

10. cobalt (Co+2) transport via diffusion (extracellular to periplasm)
   Co2+ [extracellular] <-> Co2+ [cytosol]

11. malate/oxaloacetate shuttle
   Oxaloacetate [extracellular] + L-Malate [extracellular] <-> Oxaloacetate [cytosol] + L-Malate [cytosol]

12. Thiamine Transport Via Abc System, EC 7.6.2.p
   Thiamin [extracellular] + H2O [extracellular] + ATP [cytosol] -> ADP [cytosol] + Phosphate [cytosol] + H+ [cytosol] + Thiamin [cytosol]

13. Fructose transport via PEP:Pyr PTS (f6p generating) (periplasm)
   D-Fructose [extracellular] + Phosphoenolpyruvate [cytosol] -> Pyruvate [cytosol] + D-fructose-6-phosphate [cytosol]

14. rxn43341_c, EC 7.2.4.2
   Oxaloacetate [extracellular] + H+ [extracellular] + 2 Na+ [extracellular] <-> CO2 [cytosol] + Pyruvate [cytosol] + 2 Na+ [cytosol]

15. Folate Transport (Plasma Membrane)
   Folate [extracellular] <-> Folate [cytosol]

16. Light_rxn_1
   2 NADPH [cytosol] + O2 [cytosol] + 14 H+ [cytosol] -> 2 H2O [extracellular] + 2 NADP [cytosol] + 12 H+ [extracellular]

17. Cotransport of L-phenylalanine and H+
   2 L-Phenylalanine [extracellular] + 2 H+ [extracellular] <-> 2 L-Phenylalanine [cytosol] + 2 H+ [cytosol]

18. Cotransport of L-leucine and H+
   2 L-Leucine [extracellular] + 2 H+ [extracellular] <-> 2 H+ [cytosol] + 2 L-Leucine [cytosol]

19. Chloride/Proton Antiport
   2 Cl- [extracellular] + H+ [extracellular] <-> H+ [cytosol] + 2 Cl- [cytosol]

20. Pantothenate sodium symporter (periplasm)
   PAN [extracellular] + Na+ [extracellular] <-> PAN [cytosol] + Na+ [cytosol]

21. Cotransport of L-histidine and H+
   2 H+ [extracellular] + 2 L-Histidine [extracellular] <-> 2 L-Histidine [cytosol] + 2 H+ [cytosol]

22. -
   L-Glutamate [extracellular] + L-Proline [extracellular] <-> L-Glutamate [cytosol] + L-Proline [cytosol]

23. aspartate-glutamate peroxisomal shuttle
   L-Glutamate [extracellular] + L-Aspartate [extracellular] <-> L-Glutamate [cytosol] + L-Aspartate [cytosol]

24. sulfate transport exchange via proton symport
   H+ [extracellular] + Sulfite [extracellular] <-> H+ [cytosol] + Sulfite [cytosol]

25. Abc-Type Manganese Permease Complex, EC 3.6.3.35, 3.A.1.15.-, 7.2.2.c
   Mn2+ [extracellular] + H2O [extracellular] + ATP [cytosol] <-> Mn2+ [cytosol] + ADP [cytosol] + Phosphate [cytosol] + H+ [cytosol]

26. Riboflavin permease
   Riboflavin [extracellular] <-> Riboflavin [cytosol]

27. TRANS-RXN-227.cm
   Citrulline [extracellular] <-> Citrulline [cytosol]

28. adenosine transport via diffusion (extracellular to periplasm)
   Adenosine [extracellular] <-> Adenosine [cytosol]

29. Nonpolar-Amino-Acid-Transporting Atpase, EC 3.6.3.22
   L-Valine [extracellular] + H2O [extracellular] + ATP [cytosol] -> ADP [cytosol] + Phosphate [cytosol] + H+ [cytosol] + L-Valine [cytosol]

30. Cotransport of L-cysteine and H+
   2 H+ [extracellular] + 2 L-Cysteine [extracellular] <-> 2 H+ [cytosol] + 2 L-Cysteine [cytosol]

31. Mg2+-Importing Atpase, EC 3.6.3.2, 7.2.2.m
   H2O [extracellular] + ATP [cytosol] + Mg [extracellular] -> ADP [cytosol] + Phosphate [cytosol] + H+ [cytosol] + Mg [cytosol]

32. Monosaccharide-Transporting Atpase, EC 3.6.3.17
   Thyminose [extracellular] + H2O [extracellular] + ATP [cytosol] -> ADP [cytosol] + Phosphate [cytosol] + H+ [cytosol] + Thyminose [cytosol]

33. Pyridoxine active transporter
   H2O [cytosol] + ATP [cytosol] + Pyridoxol [extracellular] -> ADP [cytosol] + Phosphate [cytosol] + H+ [cytosol] + Pyridoxol [cytosol]

34. Cotransport of L-glycine and H+
   2 Glycine [extracellular] + 2 H+ [extracellular] <-> 2 Glycine [cytosol] + 2 H+ [cytosol]

35. Nitrogen exchange, diffusion
   N2 [extracellular] <-> N2 [cytosol]

36. L-Lysine Transport Out Via Proton Antiport Reversible
   L-Lysine [extracellular] + H+ [extracellular] <-> L-Lysine [cytosol] + H+ [cytosol]

37. sodium independent glutamine/arginine exchange
   L-Arginine [extracellular] + L-Glutamine [extracellular] <-> L-Arginine [cytosol] + L-Glutamine [cytosol]

38. Trans-Rxnbwi-115637.Ce.Maizeexp.Tyr_Tyr, EC 2.A.3.1.-
   L-Tyrosine [extracellular] + H+ [extracellular] <-> H+ [cytosol] + L-Tyrosine [cytosol]

39. Cotransport of L-alanine and H+
   2 L-Alanine [extracellular] + 2 H+ [extracellular] <-> 2 L-Alanine [cytosol] + 2 H+ [cytosol]

40. Trans-Rxnbwi-115637.Ce.Maizeexp.Ile_Ile
   H+ [extracellular] + L-Isoleucine [extracellular] <-> H+ [cytosol] + L-Isoleucine [cytosol]

41. glucose transport via diffusion (extracellular to periplasm)
   D-Glucose [extracellular] <-> D-Glucose [cytosol]

42. Trans-Rxnbwi-115637.Ce.Maizeexp.Asn_Asn
   H+ [extracellular] + L-Asparagine [extracellular] <-> H+ [cytosol] + L-Asparagine [cytosol]

43. Cotransport of L-serine and H+
   2 L-Serine [extracellular] + 2 H+ [extracellular] <-> 2 L-Serine [cytosol] + 2 H+ [cytosol]

44. Trans-Rxnbwi-115637.Ce.Maizeexp.Trp_Trp, EC 2.A.3.1.-
   L-Tryptophan [extracellular] + H+ [extracellular] <-> L-Tryptophan [cytosol] + H+ [cytosol]

45. Trans-Rxnbwi-115637.Ce.Maizeexp.Thr_Thr
   H+ [extracellular] + L-Threonine [extracellular] <-> H+ [cytosol] + L-Threonine [cytosol]